Chorismate biosynthesis

Organism: Lolium perenne
Source: Plant Reactome R-LPR-1119430; GO: chorismate biosynthetic process (GO:0009423)

Inferred computationally, by protein orthology, from the curated rice pathway; names of forms and residue numbers follow that pathway's proteins.

Parent pathway: Amino acid biosynthesis

Steps, following the curated links (steps without a link are placed after those that make their inputs):

Reaction 1: 2-dehydro-3-deoxyphosphoheptonate aldolase
Reaction: D-erythrose-4-phosphate + H2O + PEP -> 3-deoxy-D-arabino-heptulosonate-7-phosphate + Pi
Location: plastid stroma
Catalysed by: 3-deoxy-7-phosphoheptulonate synthase, 3-deoxy-7-phosphoheptulonate synthase activity (EC 2.5.1.54)
Where:
  PEP = phosphonatoenolpyruvate
  3-deoxy-D-arabino-heptulosonate-7-phosphate = 7-phospho-2-dehydro-3-deoxy-D-arabino-heptonic acid
  3-deoxy-7-phosphoheptulonate synthase = any of LOC127332356, LOC127323860, LOC127332596
Followed by: step 2

Reaction 2: 3-dehydroquinate synthase
Reaction: 3-deoxy-D-arabino-heptulosonate-7-phosphate -> 3DHQ + Pi
Location: plastid stroma
Catalysed by: LOC127302709, 3-dehydroquinate synthase activity (EC 4.2.3.4)
Where:
  3DHQ = 3-dehydroquinate
Followed by: step 3

Reaction 3: 3-dehydroquinate dehydratase
Reaction: 3DHQ -> 3-dehydro-shikimate + H2O
Location: plastid stroma
Catalysed by: KYUSg_contig_605.1902, 3-dehydroquinate dehydratase activity (EC 4.2.1.10)
Where:
  3-dehydro-shikimate = 3-dehydroshikimic acid
Followed by: step 4

Reaction 4: Shikimate 5-dehydrogenase
Reaction: 3-dehydro-shikimate + NADPH -> SKM + NADP+
Location: plastid stroma
Catalysed by: KYUSg_contig_605.1902, shikimate 3-dehydrogenase (NADP+) activity (EC 1.1.1.25)
Where:
  SKM = shikimic acid
Followed by: step 5

Reaction 5: shikimate-kinase
Reaction: SKM + ATP -> SKMP + ADP
Location: plastid stroma
Catalysed by: Shikimate kinase, shikimate kinase activity (EC 2.7.1.71)
Where:
  SKMP = 3-phosphoshikimic acid
  Shikimate kinase = any of LOC127336964, LOC127306625, LOC127306136, KYUSg_chr4.19914, KYUSg_chr7.33325

Reaction 6: Chorismate synthase
Reaction: 5-enolpyruvyl-shikimate-3-phosphate + Pi -> CRSM
Location: plastid stroma
Catalysed by: Homologues of chorismate synthase 2 (LOC_OS03G14990.1), chorismate synthase activity (EC 4.2.3.5)
Where:
  5-enolpyruvyl-shikimate-3-phosphate = 5-O-(1-carboxyvinyl)-3-phosphoshikimic acid
  CRSM = chorismic acid
  Homologues of chorismate synthase 2 (LOC_OS03G14990.1) = any of KYUSg_chr4.42465, LOC127296198

Participating genes (12): KYUSg_chr4.19914, KYUSg_chr4.42465, KYUSg_chr7.33325, KYUSg_contig_605.1902, LOC127296198, LOC127302709, LOC127306136, LOC127306625, LOC127323860, LOC127332356, LOC127332596, LOC127336964